9-lipoxygenase and 9-allene oxide synthase pathway

Organism: Zea mays Tzi8
Source: MaizeGDB_E2P2_Tzi8 E2P2 pathway table (computationally predicted pathway/genome database)

Steps:
1. linoleate + dioxygen => (9S)-HPODE (EC 1.13.11.58; RXN-8495)
   enzyme: linoleate 9S-lipoxygenase, encoded by Zm00042ab055510, Zm00042ab055520, Zm00042ab138240, Zm00042ab149430, Zm00042ab149490, Zm00042ab226290
2. (9S)-HPODE => 9,10-EOD + H2O (EC 4.2.1.92; RXN-8499)
   enzyme: hydroperoxide dehydratase, encoded by Zm00042ab009840, Zm00042ab060200, Zm00042ab213950, Zm00042ab223420, Zm00042ab417600
3. 9,10-EOD + H2O => α-ketol (EC 3.3.2.-; RXN-8501; spontaneous)
4. α-linolenate + dioxygen => 9(S)-HPOTE (EC 1.13.11; RXN-8497)
   no enzyme is linked to this step in the database
5. 9(S)-HPOTE => 9,10-EOT + H2O (EC 4.2.1.92; RXN-8500)
   no enzyme is linked to this step in the database

Genes (11): Zm00042ab055510, Zm00042ab055520, Zm00042ab138240, Zm00042ab149430, Zm00042ab149490, Zm00042ab226290, Zm00042ab009840, Zm00042ab060200, Zm00042ab213950, Zm00042ab223420, Zm00042ab417600

Identifier: PWY-5407
Synonyms: 9-lipoxygenase and 9-allene oxide synthase pathway,9-LOX and 9-AOS pathway
Pathway class: Fatty Acid Derivative Biosynthesis
Expected taxonomic range: Viridiplantae
Expected taxonomic range: Viridiplantae
References: PMID 12221977, 11696374, 11085991, 16960383

Summary (from the reference record of this pathway):
Lipoxygenases (LOX) are ubiquitous enzymes in eukaryotes. Depending on the positional specificities, they are further classified as 9-LOX and 13-LOX, converting poly unsaturated fatty acids to 9-hydroperoxides and 13-hydroperoxides, respectively. In plants, most reported LOXs are 13-LOXs, which is important in the biosynthesis of plant hormone jasmonic acid. Interestingly, potato has strong 9-lipoxygenase (9-LOX) activity. The major metabolism products from the 9-LOX derived hydroperoxides 9-HPOD and 9-HPOT are divinyl ethers and epoxy alcohols via the activities of divinyl ether synthase (DES) and epoxy alcohol synthase (EAS), respectively. Divinyl ethers and epoxy alcohols are potato defense compounds. In addition to DES and EAS, a 9-allene oxide synthase (9-AOS) activity has been reported. To date, 9-AOS has only been detected in a few plants including tomato, barley and potato. The limited tissue distribution of 9-AOS suggested their specialized function in plant development control, rather than ubiquitous defensive roles as DES and EAS. It was shown that the alpha-ketol produced from 9-HPOT in Lemna paucicostata and Pharbitis nil functions as a component of a flower-inducing factor.
